Multi-process regulation > phosphatidylinositol and inositol phosphate system > degradation > SAC phosphoinositide phosphatase activities > SAC-group-II  phosphoinositide 3-/4-phosphatase
Salvia bowleyana, MapMan bin assignment (PLAZA 5.0)

Identifier: 27.5.2.7.2
Parent bin: Multi-process regulation > phosphatidylinositol and inositol phosphate system > degradation > SAC phosphoinositide phosphatase activities

Genes assigned to this bin (3):
- SalBow5G4887
- SalBow5G3849
- SalBow3G4186
